Complex: Predicted complex AGXT2-ANKIB1-ANKRD18A-ARHGAP29 and others
Organism: Homo sapiens
Complex Portal accession: CPX-20044

Components:
ATP9B (Probable phospholipid-transporting ATPase IIB, UniProt O43861)
MAPKBP1 (Mitogen-activated protein kinase-binding protein 1, UniProt O60336)
CAPN15 (Calpain-15, UniProt O75808)
STAM2 (Signal transducing adapter molecule 2, UniProt O75886)
SLITRK3 (SLIT and NTRK-like protein 3, UniProt O94933)
TJP3 (Tight junction protein ZO-3, UniProt O95049)
MERTK (Tyrosine-protein kinase Mer, UniProt Q12866)
ARHGAP29 (Rho GTPase-activating protein 29, UniProt Q52LW3)
MEAK7 (MTOR-associated protein MEAK7, UniProt Q6P9B6)
NBEAL1 (Neurobeachin-like protein 1, UniProt Q6ZS30)
PRICKLE2 (Prickle-like protein 2, UniProt Q7Z3G6)
GPBP1 (Vasculin, UniProt Q86WP2)
GRAMD2A (GRAM domain-containing protein 2A, UniProt Q8IUY3)
ANKRD18A (Ankyrin repeat domain-containing protein 18A, UniProt Q8IVF6)
SLC22A15 (Solute carrier family 22 member 15, UniProt Q8IZD6)
TC2N (Tandem C2 domains nuclear protein, UniProt Q8N9U0)
RIN3 (Ras and Rab interactor 3, UniProt Q8TB24)
NKD1 (Protein naked cuticle homolog 1, UniProt Q969G9)
RUNDC1 (RUN domain-containing protein 1, UniProt Q96C34)
RNF125 (E3 ubiquitin-protein ligase RNF125, UniProt Q96EQ8)
GRAMD2B (GRAM domain-containing protein 2B, UniProt Q96HH9)
MARK4 (MAP/microtubule affinity-regulating kinase 4, UniProt Q96L34)
PRICKLE1 (Prickle-like protein 1, UniProt Q96MT3)
SLC30A3 (Probable proton-coupled zinc antiporter SLC30A3, UniProt Q99726)
MAPKAP1 (Target of rapamycin complex 2 subunit MAPKAP1, UniProt Q9BPZ7)
MOV10L1 (RNA helicase Mov10l1, UniProt Q9BXT6)
AGXT2 (Alanine--glyoxylate aminotransferase 2, mitochondrial, UniProt Q9BYV1)
SPRY4 (Protein sprouty homolog 4, UniProt Q9C004)
RIMS4 (Regulating synaptic membrane exocytosis protein 4, UniProt Q9H426)
CSNK1G1 (Casein kinase I isoform gamma-1, UniProt Q9HCP0)
PLCB1 (1-phosphatidylinositol 4,5-bisphosphate phosphodiesterase beta-1, UniProt Q9NQ66)
DACT1 (Dapper homolog 1, UniProt Q9NYF0)
ANKIB1 (Ankyrin repeat and IBR domain-containing protein 1, UniProt Q9P2G1)
ZNRF3 (E3 ubiquitin-protein ligase ZNRF3, UniProt Q9ULT6)
RNF6 (E3 ubiquitin-protein ligase RNF6, UniProt Q9Y252)
DIP2C (Disco-interacting protein 2 homolog C, UniProt Q9Y2E4)
MYRF (Myelin regulatory factor, UniProt Q9Y2G1)
PTCH2 (Protein patched homolog 2, UniProt Q9Y6C5)
KCNE3 (Potassium voltage-gated channel subfamily E member 3, UniProt Q9Y6H6)

hu.MAP: huMAP3_11633.1
Evidence: machine learning method evidence used in automatic assertion (ECO:0008004)